Organism: Thamnocephalis sphaerospora. Proteins placed by automatic annotation (unreviewed entries).

Sub-pathway: (S)-malate from isocitrate
Step 2 of 2: malate synthase (EC 2.3.3.9). Genes: THASP1DRAFT_30252 (A0A4P9XPJ8)
  glyoxylate + acetyl-CoA + H2O = (S)-malate + CoA + H(+) [RHEA:18181]

Pathway: glyoxylate cycle (carbohydrate metabolism) in Thamnocephalis sphaerospora.
